# Fructose and mannose metabolism - Leishmania sp. Namibia
KEGG pathway lein00051
Organism: Leishmania sp. Namibia (Eukaryotes > Protists > Euglenozoa > Kinetoplasts)
Derived from the reference map by orthology, which does not show that the pathway is active here.
Class: Metabolism > Carbohydrate metabolism

## GDP-Man biosynthesis, Man => GDP-Man (module M01015, complete in this genome)
Step 1: D-Mannose => D-Mannose 6-phosphate. ATP + D-Mannose <=> ADP + D-Mannose 6-phosphate (R01326, EC 2.7.1.1). Catalysed by hexokinase: JIQ42_05233 (94188871), JIQ42_05234 (94188872).
Step 2: D-Mannose 6-phosphate <=> D-Mannose 1-phosphate (R01818, EC 5.4.2.8). Catalysed by phosphomannomutase: JIQ42_00205 (94183980).
Step 3: D-Mannose 1-phosphate => GDP-mannose. GTP + D-Mannose 1-phosphate <=> Diphosphate + GDP-mannose (R00885, EC 2.7.7.13). Catalysed by mannose-1-phosphate guanylyltransferase: JIQ42_06160 (94189779).

## Further reactions
  D-Fructose 6-phosphate <=> D-Mannose 6-phosphate. D-Mannose 6-phosphate <=> D-Fructose 6-phosphate (R00772, EC 5.3.1.8). Catalysed by mannose-6-phosphate isomerase: JIQ42_02319 (94186039).
  D-Fructose => D-Fructose 6-phosphate. ATP + D-Fructose <=> ADP + D-Fructose 6-phosphate (R00760, EC 2.7.1.1). Catalysed by hexokinase: JIQ42_05233, JIQ42_05234.
  D-Fructose 6-phosphate => D-Fructose 1,6-bisphosphate. ATP + D-Fructose 6-phosphate <=> ADP + D-Fructose 1,6-bisphosphate (R00756, EC 2.7.1.11). Catalysed by 6-phosphofructokinase 1: JIQ42_03927 (94187596).
  D-Fructose 1,6-bisphosphate => D-Fructose 6-phosphate. D-Fructose 1,6-bisphosphate + H2O <=> D-Fructose 6-phosphate + Orthophosphate (R00762, EC 3.1.3.11). Catalysed by fructose-1,6-bisphosphatase I: JIQ42_07247 (94190837).
  D-Fructose 1,6-bisphosphate <=> D-Glyceraldehyde 3-phosphate. D-Fructose 1,6-bisphosphate <=> Glycerone phosphate + D-Glyceraldehyde 3-phosphate (R01068, EC 4.1.2.13). Catalysed by fructose-bisphosphate aldolase, class I: JIQ42_00131 (94183907).
  D-Glyceraldehyde 3-phosphate <=> Glycerone phosphate (R01015, EC 5.3.1.1). Catalysed by triosephosphate isomerase (TIM): JIQ42_04753 (94188404).
  D-Fructose 1-phosphate <=> Glycerone phosphate + D-Glyceraldehyde (R02568, EC 4.1.2.13). Catalysed by fructose-bisphosphate aldolase, class I: JIQ42_00131.
  D-Glyceraldehyde => D-Glyceraldehyde 3-phosphate. ATP + D-Glyceraldehyde <=> ADP + D-Glyceraldehyde 3-phosphate (R01059, EC 2.7.1.28). Catalysed by triose/dihydroxyacetone kinase / FAD-AMP lyase (cyclizing): JIQ42_07878 (94191451).
  D-Allose 6-phosphate <=> D-Allulose 6-phosphate (R09030, EC 5.3.1.6). Catalysed by ribose 5-phosphate isomerase B: JIQ42_03169 (94186856).

## Modules complete in this genome
  GDP-Man biosynthesis, Man => GDP-Man (M01015)
  GDP-Man biosynthesis, Fru-6P => GDP-Man (M01000)
